A KEGG organism pathway
Organism: Candidatus Puniceispirillum marinum (Prokaryotes > Bacteria > Alphaproteobacteria > Puniceispirillum)
Derived from the reference map by orthology, which does not show that the pathway is active here.
Only part of this genome's gene assignments is listed here.

## Reaction sequence 1
1) D-Fructose 6-phosphate <=> D-Mannose 6-phosphate. D-Mannose 6-phosphate <=> D-Fructose 6-phosphate (R00772, EC 5.3.1.8). Catalysed by mannose-1-phosphate guanylyltransferase / mannose-6-phosphate isomerase: SAR116_1966.
2) D-Mannose 6-phosphate <=> D-Mannose 1-phosphate (R01818, EC 5.4.2.8). Catalysed by phosphomannomutase: SAR116_1670.
3) D-Mannose 1-phosphate => GDP-mannose. GTP + D-Mannose 1-phosphate <=> Diphosphate + GDP-mannose (R00885, EC 2.7.7.13). Catalysed by mannose-1-phosphate guanylyltransferase / mannose-6-phosphate isomerase: SAR116_1966.

## Reaction sequence 2
1) GDP-mannose => GDP-4-dehydro-6-deoxy-D-mannose. GDP-mannose <=> GDP-4-dehydro-6-deoxy-D-mannose + H2O (R00888, EC 4.2.1.47). Catalysed by GDPmannose 4,6-dehydratase: SAR116_1961.
2) GDP-4-dehydro-6-deoxy-D-mannose => GDP-L-fucose. GDP-L-fucose + NADP+ <=> GDP-4-dehydro-6-deoxy-D-mannose + NADPH + H+ (R05692, EC 1.1.1.271). Catalysed by GDP-L-fucose synthase: SAR116_0989, SAR116_1960.

## Further reactions
* D-Fructose => D-Fructose 6-phosphate. ATP + D-Fructose <=> ADP + D-Fructose 6-phosphate (R00760, EC 2.7.1.4). Catalysed by fructokinase: SAR116_0620, SAR116_0973.
* D-Fructose 1,6-bisphosphate => D-Fructose 6-phosphate. D-Fructose 1,6-bisphosphate + H2O <=> D-Fructose 6-phosphate + Orthophosphate (R00762, EC 3.1.3.11). Catalysed by fructose-1,6-bisphosphatase I: SAR116_1413.
* D-Fructose 1,6-bisphosphate <=> D-Glyceraldehyde 3-phosphate. D-Fructose 1,6-bisphosphate <=> Glycerone phosphate + D-Glyceraldehyde 3-phosphate (R01068, EC 4.1.2.13). Catalysed by fructose-bisphosphate aldolase, class II: SAR116_0281, SAR116_1412.
* D-Glyceraldehyde 3-phosphate <=> Glycerone phosphate (R01015, EC 5.3.1.1). Catalysed by triosephosphate isomerase (TIM): SAR116_0198.
* D-Fructose 1-phosphate <=> Glycerone phosphate + D-Glyceraldehyde (R02568, EC 4.1.2.13). Catalysed by fructose-bisphosphate aldolase, class II: SAR116_0281, SAR116_1412.
* 2-Dehydro-3-deoxy-L-rhamnonate => 2,4-Diketo-3-deoxy-L-fuconate. 2-Dehydro-3-deoxy-L-rhamnonate + NAD+ <=> 2,4-Diketo-3-deoxy-L-fuconate + NADH + H+ (R11339, EC 1.1.1.401). Catalysed by 2-dehydro-3-deoxy-L-rhamnonate dehydrogenase (NAD+): SAR116_0926.
* D-Sorbitol <=> D-Fructose. D-Sorbitol + NAD+ <=> D-Fructose + NADH + H+ (R00875, EC 1.1.1.-). Catalysed by galactitol 2-dehydrogenase / sorbitol dehydrogenase: SAR116_0966.
* alpha-D-Glucose <=> D-Fructose (R00878, EC 5.3.1.5). Catalysed by xylose isomerase: SAR116_0264.
* D-Allose 6-phosphate <=> D-Allulose 6-phosphate (R09030, EC 5.3.1.6). Catalysed by ribose 5-phosphate isomerase B: SAR116_0160.
* 2-Dehydro-3-deoxy-L-fuconate => 2,4-Diketo-3-deoxy-L-fuconate. 2-Dehydro-3-deoxy-L-fuconate + NAD+ <=> 2,4-Diketo-3-deoxy-L-fuconate + NADH + H+ (R10690, EC 1.1.1.434). Catalysed by 2-dehydro-3-deoxy-L-fuconate 4-dehydrogenase: SAR116_0303.
* Mannitol <=> D-Fructose. Mannitol + NAD+ <=> D-Fructose + NADH + H+ (R00868, EC 1.1.1.67). Catalysed by mannitol 2-dehydrogenase: SAR116_0965.

The pathway described above: Fructose and mannose metabolism - Candidatus Puniceispirillum marinum
KEGG pathway apb00051
Class: Metabolism > Carbohydrate metabolism

## Modules complete in this genome
* GDP-L-Fuc biosynthesis, GDP-Man => GDP-L-Fuc (M01016)
* GDP-Man biosynthesis, Fru-6P => GDP-Man (M01000)
